Organism: Kocuria soli. Proteins placed by automatic annotation (unreviewed entries).

Sub-pathway: glycine from L-serine
Step 1 of 1: glycine hydroxymethyltransferase (EC 2.1.2.1). Genes: glyA (EDL96_11675, A0A3N3ZUM9)
  (6R)-5,10-methylene-5,6,7,8-tetrahydrofolate + glycine + H2O = (6S)-5,6,7,8-tetrahydrofolate + L-serine [RHEA:15481]

Pathway: glycine biosynthesis (amino-acid biosynthesis) in Kocuria soli.
